Citrate cycle (TCA cycle) - Gracilibacillus salitolerans
KEGG pathway grc00020
Organism: Gracilibacillus salitolerans (Prokaryotes > Bacteria > Bacilli > Gracilibacillus)
Projected from a reference pathway through KEGG orthologs, so not all of it need apply to this organism.
Class: Metabolism > Carbohydrate metabolism

[Citrate cycle (TCA cycle, Krebs cycle) (module M00009, complete in this genome)]
(1) Acetyl-CoA + Oxaloacetate <=> Citrate. Citrate + CoA <=> Acetyl-CoA + H2O + Oxaloacetate (R00351, EC 2.3.3.1, 2.3.3.5). Catalysed by citrate synthase: GI584_10765, citZ (GI584_15100).
(2) Citrate <=> Isocitrate. Citrate <=> cis-Aconitate + H2O (R01325, EC 4.2.1.3). Catalysed by aconitate hydratase: GI584_09960, acnA (GI584_11665). Then: Isocitrate <=> cis-Aconitate + H2O (R01900, EC 4.2.1.3). Catalysed by aconitate hydratase: GI584_09960, acnA. Alternatively: Citrate <=> Isocitrate (R01324, EC 4.2.1.3). Catalysed by aconitate hydratase: GI584_09960, acnA.
(3) Isocitrate => 2-Oxoglutarate. Isocitrate + NADP+ <=> Oxalosuccinate + NADPH + H+ (R01899, EC 1.1.1.42). Catalysed by isocitrate dehydrogenase: GI584_15095. Then: Oxalosuccinate <=> 2-Oxoglutarate + CO2 (R00268, EC 1.1.1.42). Catalysed by isocitrate dehydrogenase: GI584_15095. Alternatively: Isocitrate + NADP+ <=> 2-Oxoglutarate + CO2 + NADPH + H+ (R00267, EC 1.1.1.42). Catalysed by isocitrate dehydrogenase: GI584_15095.
(4) 2-Oxoglutarate + Enzyme N6-(lipoyl)lysine => [Dihydrolipoyllysine-residue succinyltransferase] S-succinyldihydrolipoyllysine. 2-Oxoglutarate + Thiamin diphosphate <=> 3-Carboxy-1-hydroxypropyl-ThPP + CO2 (R00621, EC 1.2.4.2). Catalysed by 2-oxoglutarate dehydrogenase E1 component: GI584_17800. Then: 3-Carboxy-1-hydroxypropyl-ThPP + Enzyme N6-(lipoyl)lysine <=> [Dihydrolipoyllysine-residue succinyltransferase] S-succinyldihydrolipoyllysine + Thiamin diphosphate (R03316, EC 1.2.4.2). Catalysed by 2-oxoglutarate dehydrogenase E1 component: GI584_17800. Alternatively: 2-Oxoglutarate + Enzyme N6-(lipoyl)lysine <=> [Dihydrolipoyllysine-residue succinyltransferase] S-succinyldihydrolipoyllysine + CO2 (R01700, EC 1.2.4.2). Catalysed by 2-oxoglutarate dehydrogenase E1 component: GI584_17800.
(5) [Dihydrolipoyllysine-residue succinyltransferase] S-succinyldihydrolipoyllysine <=> Succinyl-CoA + Enzyme N6-(dihydrolipoyl)lysine. Succinyl-CoA + Enzyme N6-(dihydrolipoyl)lysine <=> CoA + [Dihydrolipoyllysine-residue succinyltransferase] S-succinyldihydrolipoyllysine (R02570, EC 2.3.1.61). Catalysed by 2-oxoglutarate dehydrogenase E2 component (dihydrolipoamide succinyltransferase): odhB (GI584_17795).
(6) Enzyme N6-(dihydrolipoyl)lysine <=> Enzyme N6-(lipoyl)lysine. Enzyme N6-(dihydrolipoyl)lysine + NAD+ <=> Enzyme N6-(lipoyl)lysine + NADH + H+ (R07618, EC 1.8.1.4). Catalysed by dihydrolipoyl dehydrogenase: lpdA (GI584_12860), lpdA (GI584_10235).
(7) Succinyl-CoA <=> Succinate. ATP + Succinate + CoA <=> ADP + Orthophosphate + Succinyl-CoA (R00405, EC 6.2.1.5). Catalysed by succinyl-CoA synthetase alpha subunit: sucD (GI584_10995); succinyl-CoA synthetase beta subunit: sucC (GI584_10990).
(8) Succinate <=> Fumarate. Quinone + Succinate <=> Hydroquinone + Fumarate (R02164, EC 1.3.5.1). Catalysed by succinate dehydrogenase flavoprotein subunit: sdhA (GI584_14830); succinate dehydrogenase iron-sulfur subunit: sdhB (GI584_14825), sdhB (GI584_12250); succinate dehydrogenase cytochrome b subunit: GI584_14835.
(9) Fumarate <=> (S)-Malate. (S)-Malate <=> Fumarate + H2O (R01082, EC 4.2.1.2). Catalysed by fumarate hydratase, class II: fumC (GI584_17535).
(10) (S)-Malate => Oxaloacetate. (S)-Malate + Quinone <=> Oxaloacetate + Hydroquinone (R00361, EC 1.1.5.4). Catalysed by malate dehydrogenase (quinone): GI584_22905.

[Pyruvate oxidation, pyruvate => acetyl-CoA (module M00307, complete in this genome)]
(1) Pyruvate + Thiamin diphosphate => 2-(alpha-Hydroxyethyl)thiamine diphosphate. Pyruvate + Thiamin diphosphate <=> 2-(alpha-Hydroxyethyl)thiamine diphosphate + CO2 (R00014, EC 1.2.4.1). Catalysed by pyruvate dehydrogenase E1 component subunit alpha: pdhA (GI584_10220); pyruvate dehydrogenase E1 component subunit beta: GI584_10225.
(2) 2-(alpha-Hydroxyethyl)thiamine diphosphate + Enzyme N6-(lipoyl)lysine <=> [Dihydrolipoyllysine-residue acetyltransferase] S-acetyldihydrolipoyllysine + Thiamin diphosphate (R03270, EC 1.2.4.1). Catalysed by pyruvate dehydrogenase E1 component subunit alpha: pdhA; pyruvate dehydrogenase E1 component subunit beta: GI584_10225.
(3) [Dihydrolipoyllysine-residue acetyltransferase] S-acetyldihydrolipoyllysine <=> Acetyl-CoA + Enzyme N6-(dihydrolipoyl)lysine. Acetyl-CoA + Enzyme N6-(dihydrolipoyl)lysine <=> CoA + [Dihydrolipoyllysine-residue acetyltransferase] S-acetyldihydrolipoyllysine (R02569, EC 2.3.1.12). Catalysed by pyruvate dehydrogenase E2 component (dihydrolipoyllysine-residue acetyltransferase): GI584_10230.
* Alternative to steps 1-3: Pyruvate => Acetyl-CoA. Pyruvate + CoA + NAD+ <=> Acetyl-CoA + CO2 + NADH + H+ (R00209, EC 1.2.1.104). Catalysed by pyruvate dehydrogenase E1 component subunit alpha: pdhA; pyruvate dehydrogenase E1 component subunit beta: GI584_10225; dihydrolipoyl dehydrogenase: lpdA; pyruvate dehydrogenase E2 component (dihydrolipoyllysine-residue acetyltransferase): GI584_10230.
(4) Enzyme N6-(dihydrolipoyl)lysine <=> Enzyme N6-(lipoyl)lysine. Reaction R07618 (lpdA), as in step 6 of module M00009.

[Further reactions]
* Oxaloacetate => Phosphoenolpyruvate. ATP + Oxaloacetate <=> ADP + Phosphoenolpyruvate + CO2 (R00341, EC 4.1.1.49). Catalysed by phosphoenolpyruvate carboxykinase (ATP): pckA (GI584_23500).

[Modules complete in this genome]
* Citrate cycle, first carbon oxidation, oxaloacetate => 2-oxoglutarate (M00010)
* Citrate cycle, second carbon oxidation, 2-oxoglutarate => oxaloacetate (M00011)
* Gluconeogenesis, oxaloacetate => fructose-6P (M00003)
* Citrate cycle (TCA cycle, Krebs cycle) (M00009)
* Pyruvate oxidation, pyruvate => acetyl-CoA (M00307)
